Propanoate metabolism - Arthrobacter sp. PAMC25564
KEGG pathway artp00640
Organism: Arthrobacter sp. PAMC25564 (Prokaryotes > Bacteria > Actinomycetota > Arthrobacter)
The steps and any description are KEGG's general ones. This genome's genes are matched to them by orthology.
Class: Metabolism > Carbohydrate metabolism

Reactions
- Propanoyl-CoA <=> Propenoyl-CoA. Propanoyl-CoA + Oxygen <=> Propenoyl-CoA + Hydrogen peroxide (R12356, EC 1.3.3.6). Catalysed by acyl-CoA oxidase: E5206_12820.
- Propenoyl-CoA <=> 3-Hydroxypropionyl-CoA. 3-Hydroxypropionyl-CoA <=> Propenoyl-CoA + H2O (R03045, EC 4.2.1.17). Catalysed by enoyl-CoA hydratase: E5206_01255.
- 3-Oxopropanoate => Acetyl-CoA. 3-Oxopropanoate + CoA + NAD+ <=> Acetyl-CoA + CO2 + NADH + H+ (R00705, EC 1.2.1.18, 1.2.1.27). Catalysed by malonate-semialdehyde dehydrogenase (acetylating) / methylmalonate-semialdehyde dehydrogenase: E5206_01270, E5206_18635.
- 3-Oxopropanoate => Acetyl-CoA. 3-Oxopropanoate + CoA + NADP+ <=> Acetyl-CoA + CO2 + NADPH + H+ (R00706, EC 1.2.1.18). Catalysed by malonate-semialdehyde dehydrogenase (acetylating) / methylmalonate-semialdehyde dehydrogenase: E5206_01270, E5206_18635.
- Propanoyl-CoA => (S)-Methylmalonyl-CoA. ATP + Propanoyl-CoA + HCO3- <=> ADP + Orthophosphate + (S)-Methylmalonyl-CoA (R01859, EC 6.4.1.3). Catalysed by acetyl-CoA/propionyl-CoA/long-chain acyl-CoA carboxylase, biotin carboxylase, biotin carboxyl carrier protein: E5206_02610, E5206_16985; propionyl-CoA/long-chain acyl-CoA carboxylase carboxyl transferase subunit: E5206_16935.
- Oxaloacetate + Propanoyl-CoA <=> 2-Methylcitrate. 2-Methylcitrate + CoA <=> Propanoyl-CoA + Oxaloacetate + H2O (R00931, EC 2.3.3.5). Catalysed by 2-methylcitrate synthase: E5206_15810.
- 2-Methylcitrate => (Z)-But-2-ene-1,2,3-tricarboxylate. 2-Methylcitrate <=> (Z)-But-2-ene-1,2,3-tricarboxylate + H2O (R04424, EC 4.2.1.79). Catalysed by 2-methylcitrate dehydratase: E5206_15800.
- (Z)-But-2-ene-1,2,3-tricarboxylate <=> (2S,3R)-3-Hydroxybutane-1,2,3-tricarboxylate. (2S,3R)-3-Hydroxybutane-1,2,3-tricarboxylate <=> (Z)-But-2-ene-1,2,3-tricarboxylate + H2O (R04425, EC 4.2.1.99). Catalysed by aconitate hydratase A / 2-methylisocitrate dehydratase: E5206_14320, E5206_15240.
- (2S,3R)-3-Hydroxybutane-1,2,3-tricarboxylate <=> Succinate. (2S,3R)-3-Hydroxybutane-1,2,3-tricarboxylate <=> Pyruvate + Succinate (R00409, EC 4.1.3.30). Catalysed by isocitrate/methylisocitrate lyase: aceA (E5206_00725); methylisocitrate lyase: prpB (E5206_15805).
- Propanoyl-CoA <=> Propionyladenylate. Propionyladenylate + CoA <=> AMP + Propanoyl-CoA (R00926, EC 6.2.1.1, 6.2.1.17). Catalysed by acetyl-CoA synthetase: acs (E5206_00925), acsA (E5206_01015), E5206_01240, acs (E5206_05605); propionyl-CoA synthetase: prpE (E5206_15790).
- Propionyladenylate <=> Propanoate. ATP + Propanoate <=> Diphosphate + Propionyladenylate (R01354, EC 6.2.1.1, 6.2.1.17). Catalysed by acetyl-CoA synthetase: acs, acsA, E5206_01240; propionyl-CoA synthetase: prpE.
- Propanoate <=> Propanoyl-CoA. ATP + Propanoate + CoA <=> ADP + Orthophosphate + Propanoyl-CoA (R00920, EC 6.2.1.13). Catalysed by acetate---CoA ligase (ADP-forming): E5206_14860.
- Propanoyl phosphate <=> Propanoyl-CoA. Propanoyl-CoA + Orthophosphate <=> Propanoyl phosphate + CoA (R00921, EC 2.3.1.8). Catalysed by phosphate acetyltransferase: E5206_05985.
- Thiamin diphosphate + 2-Oxobutanoate => 2-(alpha-Hydroxypropyl)thiamine diphosphate. 2-Oxobutanoate + Thiamin diphosphate <=> 2-(alpha-Hydroxypropyl)thiamine diphosphate + CO2 (R10996, EC 1.2.4.4). Catalysed by 2-oxoisovalerate dehydrogenase E1 component subunit alpha: pdhA (E5206_03700), E5206_06145, E5206_09105, pdhA (E5206_16585); 2-oxoisovalerate dehydrogenase E1 component subunit beta: E5206_03705, E5206_06150, E5206_09100, E5206_16580.
- 2-(alpha-Hydroxypropyl)thiamine diphosphate + Enzyme N6-(lipoyl)lysine <=> Enzyme N6-(S-propyldihydrolipoyl)lysine + Thiamin diphosphate (R10997, EC 1.2.4.4). Catalysed by 2-oxoisovalerate dehydrogenase E1 component subunit alpha: pdhA, E5206_06145, E5206_09105; 2-oxoisovalerate dehydrogenase E1 component subunit beta: E5206_03705, E5206_06150, E5206_09100, E5206_16580.
- Enzyme N6-(S-propyldihydrolipoyl)lysine => Enzyme N6-(dihydrolipoyl)lysine + Propanoyl-CoA. Propanoyl-CoA + Enzyme N6-(dihydrolipoyl)lysine <=> CoA + Enzyme N6-(S-propyldihydrolipoyl)lysine (R10998, EC 2.3.1.168). Catalysed by 2-oxoisovalerate dehydrogenase E2 component (dihydrolipoyl transacylase): E5206_03710, E5206_06155, E5206_16575.
- Enzyme N6-(dihydrolipoyl)lysine => Enzyme N6-(lipoyl)lysine. Enzyme N6-(dihydrolipoyl)lysine + NAD+ <=> Enzyme N6-(lipoyl)lysine + NADH + H+ (R07618, EC 1.8.1.4). Catalysed by dihydrolipoyl dehydrogenase: lpdA (E5206_15390).
- Propanoate <=> Propanoyl phosphate. ATP + Propanoate <=> ADP + Propanoyl phosphate (R01353, EC 2.7.2.1). Catalysed by acetate kinase: E5206_05990.
- beta-Alanine <=> 3-Oxopropanoate. beta-Alanine + 2-Oxoglutarate <=> 3-Oxopropanoate + L-Glutamate (R00908, EC 2.6.1.19). Catalysed by 4-aminobutyrate aminotransferase / (S)-3-amino-2-methylpropionate transaminase / 5-aminovalerate transaminase: gabT (E5206_06460), gabT (E5206_12410).
- Acetyl-CoA => Malonyl-CoA. ATP + Acetyl-CoA + HCO3- <=> ADP + Orthophosphate + Malonyl-CoA (R00742, EC 6.4.1.2). Catalysed by acetyl-CoA carboxylase, biotin carboxylase subunit: E5206_12220; acetyl-CoA carboxylase biotin carboxyl carrier protein: E5206_12225; acetyl-CoA/propionyl-CoA/long-chain acyl-CoA carboxylase, biotin carboxylase, biotin carboxyl carrier protein: E5206_02610, E5206_16985.
- (S)-Methylmalonate semialdehyde => Propanoyl-CoA. (S)-Methylmalonate semialdehyde + CoA + NAD+ <=> Propanoyl-CoA + CO2 + NADH + H+ (R00935, EC 1.2.1.27). Catalysed by malonate-semialdehyde dehydrogenase (acetylating) / methylmalonate-semialdehyde dehydrogenase: E5206_01270, E5206_18635.
- Succinate <=> Succinyl-CoA. ATP + Succinate + CoA <=> ADP + Orthophosphate + Succinyl-CoA (R00405, EC 6.2.1.5). Catalysed by succinyl-CoA synthetase alpha subunit: sucD (E5206_18670); succinyl-CoA synthetase beta subunit: sucC (E5206_18675).
- 2-Hydroxybutanoic acid <=> 2-Oxobutanoate. 2-Hydroxybutanoic acid + NAD+ <=> 2-Oxobutanoate + NADH + H+ (R01000, EC 1.1.1.27). Catalysed by L-lactate dehydrogenase: E5206_03920.

Compounds on the reference map, across all species
Acetyl-CoA; Oxaloacetate; Succinate; Thiamin diphosphate; Malonyl-CoA; Succinyl-CoA; beta-Alanine; Propanoyl-CoA; 2-Oxobutanoate; Glycerone phosphate; Propanoate; (S)-Lactate; 3-Oxopropanoate; (S)-Lactaldehyde; Propanal; Acrylic acid; Methylglyoxal; Propane-1,2-diol; (S)-Methylmalonyl-CoA; Propynoate; Lactoyl-CoA; Propenoyl-CoA; 3-Hydroxypropanoate; (R)-Methylmalonyl-CoA; Methylmalonate; 2-Methylcitrate; beta-Alanyl-CoA; Propanoyl phosphate; (Z)-But-2-ene-1,2,3-tricarboxylate; (2S,3R)-3-Hydroxybutane-1,2,3-tricarboxylate; Hydroxyacetone; 3-Hydroxypropionyl-CoA; Propane-1-ol; Propionyladenylate; 2-Hydroxybutanoic acid; 3-Oxopropionyl-CoA; (S)-Methylmalonate semialdehyde; Enzyme N6-(lipoyl)lysine; Enzyme N6-(dihydrolipoyl)lysine; 2-(alpha-Hydroxypropyl)thiamine diphosphate; Enzyme N6-(S-propyldihydrolipoyl)lysine; 2-Methyl-trans-aconitate

Modules complete in this genome
- Methylcitrate cycle (M00982)

Related pathways
- Glycolysis / Gluconeogenesis; Citrate cycle (TCA cycle); Glycine, serine and threonine metabolism; Cysteine and methionine metabolism; Valine, leucine and isoleucine degradation; beta-Alanine metabolism; Pyruvate metabolism; C5-Branched dibasic acid metabolism; Pantothenate and CoA biosynthesis
